One subsystem of IMPORTMODELS (hanpo-GEM), a genome-scale metabolic model of Rhodotorula toruloides: 71 reactions and 56 genes.

reaction | equation | compartment | EC | gene rule | PMID
3-methyl-2-oxobutanoate decarboxylase | 3-methyl-2-oxobutanoate + H+ -> CO2 + isobutyraldehyde | cytoplasm | 4.1.1.-, 4.1.1.1, 4.1.1.43, 4.1.1.74 | RHTO_00098 | -
aldehyde dehydrogenase (isobutyl alcohol, NAD) | H+ + isobutyraldehyde + NADH -> isobutanol + NAD | cytoplasm | 1.1.1.-, 1.1.1.1, 1.1.1.284 | RHTO_03062 or RHTO_03098 or RHTO_03559 | -
aldehyde dehydrogenase (isobutyl alcohol, NADP) | H+ + isobutyraldehyde + NADPH -> isobutanol + NADP(+) | cytoplasm | 1.1.1.2 | RHTO_01922 or RHTO_01930 or RHTO_07249 or RHTO_07889 | -
aldehyde dehydrogenase (acetaldehyde, NADP) | acetaldehyde + H2O + NADP(+) -> acetate + 2 H+ + NADPH | cytoplasm | 1.2.1.4 | RHTO_04310 or RHTO_04425 or RHTO_05838 | -
acetyl-CoA synthetase | acetate + ATP + CoA -> acetyl-CoA + AMP + diphosphate | cytoplasm | 6.2.1.1 | RHTO_08027 | -
aldehyde dehydrogenase (indole-3-acetaldehyde, NADP) | H2O + indol-3-ylacetaldehyde + NADP(+) -> 2 H+ + indole-3-acetate + NADPH | cytoplasm | 1.2.1.4 | RHTO_04310 or RHTO_04425 or RHTO_05838 | -
3-methyl-2-oxopentanoate decarboxylase | (S)-3-methyl-2-oxopentanoate + H+ -> 2-methylbutanal + CO2 | cytoplasm | 4.1.1.-, 4.1.1.1, 4.1.1.43, 4.1.1.74 | RHTO_00098 | -
aldehyde dehydrogenase (2-methylbutanol, NAD) | 2-methylbutanal + H+ + NADH -> 2-methylbutanol + NAD | cytoplasm | 1.1.1.-, 1.1.1.1, 1.1.1.284 | RHTO_03062 or RHTO_03098 or RHTO_03559 | -
aldehyde dehydrogenase (2-methylbutanol, NADP) | 2-methylbutanal + H+ + NADPH -> 2-methylbutanol + NADP(+) | cytoplasm | 1.1.1.-, 1.1.1.2 | RHTO_00641 or RHTO_01922 or RHTO_01930 or RHTO_03963 or RHTO_06555 or RHTO_07249 or RHTO_07889 | -
4-methyl-2-oxopentanoate decarboxylase | 4-methyl-2-oxopentanoate + H+ -> 3-methylbutanal + CO2 | cytoplasm | 4.1.1.- | RHTO_00098 | -
aldehyde dehydrogenase (isoamyl alcohol, NAD) | 3-methylbutanal + H+ + NADH -> isoamylol + NAD | cytoplasm | 1.1.1.-, 1.1.1.1, 1.1.1.284 | RHTO_03062 or RHTO_03098 or RHTO_03559 | -
aldehyde dehydrogenase (isoamyl alcohol, NADP) | 3-methylbutanal + H+ + NADPH -> isoamylol + NADP(+) | cytoplasm | 1.1.1.2 | RHTO_01922 or RHTO_01930 or RHTO_07249 or RHTO_07889 | -
acetyl-CoA synthetase nuclear | acetate + ATP + CoA -> acetyl-CoA + AMP + diphosphate | nucleus | 6.2.1.1 | RHTO_08027 | -
mitochondrial alcohol dehydrogenase | acetaldehyde + H+ + NADH -> ethanol + NAD | mitochondrion | 1.1.1.1 | RHTO_03062 or RHTO_03098 or RHTO_04708 | -
aldehyde dehydrogenase (2-methylbutanol, NAD) | 2-methylbutanal + H+ + NADH -> 2-methylbutanol + NAD | mitochondrion | 1.1.1.1 | RHTO_03062 or RHTO_03098 or RHTO_04708 | -
aldehyde dehydrogenase (2-phenylethanol, NAD) | H+ + NADH + phenylacetaldehyde -> 2-phenylethanol + NAD | cytoplasm | 1.1.1.-, 1.1.1.1, 1.1.1.284 | RHTO_03062 or RHTO_03098 or RHTO_03559 | -
aldehyde dehydrogenase (2-phenylethanol, NAD) | H+ + NADH + phenylacetaldehyde -> 2-phenylethanol + NAD | mitochondrion | 1.1.1.1 | RHTO_03062 or RHTO_03098 or RHTO_04708 | -
aldehyde dehydrogenase (2-phenylethanol, NADP) | H+ + NADPH + phenylacetaldehyde -> 2-phenylethanol + NADP(+) | cytoplasm | 1.1.1.2 | RHTO_01922 or RHTO_01930 or RHTO_07249 or RHTO_07889 | -
aldehyde dehydrogenase (3-aminopropanal, NAD) | 3-aminopropanal + H2O + NAD -> beta-alanine + 2 H+ + NADH | cytoplasm | 1.2.1.3 | RHTO0S_21e01882g or RHTO_04310 or RHTO_04425 or RHTO_05680 or RHTO_05838 | -
aldehyde dehydrogenase (acetylaldehyde, NAD) | acetaldehyde + H2O + NAD -> acetate + 2 H+ + NADH | mitochondrion | 1.2.1.5 | RHTO_02062 or RHTO_04310 or RHTO_04425 or RHTO_05838 | -
acetyl-CoA synthetase | acetate + ATP + CoA -> acetyl-CoA + AMP + diphosphate | mitochondrion | 6.2.1.1 | RHTO_08027 | -
aldehyde dehydrogenase (acetylaldehyde, NADP) | acetaldehyde + H2O + NADP(+) -> acetate + 2 H+ + NADPH | mitochondrion | 1.2.1.5 | RHTO_02062 or RHTO_04310 or RHTO_04425 or RHTO_05838 | -
aldehyde dehydrogenase (indole-3-acetaldehyde, NAD) | H2O + indol-3-ylacetaldehyde + NAD -> 2 H+ + indole-3-acetate + NADH | mitochondrion | 1.2.1.5 | RHTO_02062 or RHTO_04310 or RHTO_04425 or RHTO_05838 | -
aldehyde dehydrogenase (indole-3-acetaldehyde, NADP) | H2O + indol-3-ylacetaldehyde + NADP(+) -> 2 H+ + indole-3-acetate + NADPH | mitochondrion | 1.2.1.5 | RHTO_02062 or RHTO_04310 or RHTO_04425 or RHTO_05838 | -
aldehyde dehydrogenase (isoamyl alcohol, NAD) | 3-methylbutanal + H+ + NADH -> isoamylol + NAD | mitochondrion | 1.1.1.1 | RHTO_03062 or RHTO_03098 or RHTO_04708 | -
aldehyde dehydrogenase (isobutyl alcohol, NAD) | H+ + isobutyraldehyde + NADH -> isobutanol + NAD | mitochondrion | 1.1.1.1 | RHTO_03062 or RHTO_03098 or RHTO_04708 | -
aldehyde dehydrogenase (phenylacetaldehyde, NAD) | H2O + NAD + phenylacetaldehyde -> 2 H+ + NADH + phenylacetic acid | cytoplasm | 1.2.1.3 | RHTO_04310 or RHTO_04425 or RHTO_05838 | -
aldehyde dehydrogenase (tryptophol, NAD) | H+ + indol-3-ylacetaldehyde + NADH -> NAD + tryptophol | mitochondrion | 1.1.1.1 | RHTO_03062 or RHTO_03098 or RHTO_04708 | -
Aminobutyraldehyde dehydrogenase | 4-aminobutanal + H2O + NAD -> gamma-aminobutyrate + 2 H+ + NADH | mitochondrion | 1.2.1.5 | RHTO_02062 or RHTO_04310 or RHTO_04425 or RHTO_05838 | -
D-fructose 1-phosphate D-glyceraldehyde-3-phosphate-lyase | D-fructose 1-phosphate <-> D-glyceraldehyde + dihydroxyacetone phosphate | cytoplasm | 4.1.2.13 | RHTO_03043 | -
fructose-bisphosphate aldolase | D-fructose 1,6-bisphosphate <-> dihydroxyacetone phosphate + glyceraldehyde 3-phosphate | cytoplasm | 4.1.2.13 | RHTO_03043 | -
sedoheptulose 1,7-bisphosphate D-glyceraldehyde-3-phosphate-lyase | sedoheptulose 1,7-bisphosphate <-> D-erythrose 4-phosphate + dihydroxyacetone phosphate | cytoplasm | 4.1.2.13 | RHTO_03043 | -
triose-phosphate isomerase | dihydroxyacetone phosphate <-> glyceraldehyde 3-phosphate | cytoplasm | 5.3.1.1 | RHTO_01329 | -
glyceraldehyde-3-phosphate dehydrogenase | glyceraldehyde 3-phosphate + NAD + phosphate <-> 1,3-bisphospho-D-glycerate + H+ + NADH | cytoplasm | 1.2.1.12 | RHTO0S_19e00408g or RHTO_01292 or RHTO_03746 | -
diphosphoglyceromutase | 1,3-bisphospho-D-glycerate <-> 2,3-bisphospho-D-glyceric acid + H+ | cytoplasm | 5.4.2.11 | RHTO_04793 or RHTO_07773 | -
phosphoglycerate kinase | 1,3-bisphospho-D-glycerate + ADP <-> 3-phosphonato-D-glycerate(3-) + ATP | cytoplasm | 2.7.2.3 | RHTO0S_30e00254g or RHTO_00033 | -
phosphoglycerate mutase | 3-phosphonato-D-glycerate(3-) <-> 2-phospho-D-glyceric acid | cytoplasm | 5.4.2.11 | RHTO_04793 or RHTO_07535 or RHTO_07773 | -
enolase | 2-phospho-D-glyceric acid <-> H2O + phosphoenolpyruvate | cytoplasm | 4.2.1.11 | RHTO_00323 | -
pyruvate kinase | ADP + H+ + phosphoenolpyruvate -> ATP + pyruvate | cytoplasm | 2.7.1.40 | RHTO_01610 | -
pyruvate decarboxylase | H+ + pyruvate -> acetaldehyde + CO2 | cytoplasm | 4.1.1.-, 4.1.1.1, 4.1.1.43, 4.1.1.74 | RHTO_00098 | -
acetaldehyde condensation | 2 acetaldehyde -> (R)-acetoin | cytoplasm | 4.1.1.-, 4.1.1.1, 4.1.1.43, 4.1.1.74 | RHTO_00098 | -
pyruvate decarboxylase (acetoin-forming) | acetaldehyde + H+ + pyruvate -> (R)-acetoin + CO2 | cytoplasm | 4.1.1.-, 4.1.1.1, 4.1.1.43, 4.1.1.74 | RHTO_00098 | -
alcohol dehydrogenase, (acetaldehyde to ethanol) | acetaldehyde + H+ + NADH -> ethanol + NAD | cytoplasm | 1.1.1.1 | RHTO_03062 or RHTO_03098 | -
alcohol dehydrogenase (ethanol to acetaldehyde) | ethanol + NAD -> acetaldehyde + H+ + NADH | cytoplasm | 1.1.1.1 | RHTO_00513 or RHTO_00517 or RHTO_03062 or RHTO_03098 | -
acetaldehyde dehydrogenase | acetaldehyde + H2O + NAD -> acetate + H+ + NADH | cytoplasm | 1.2.1.3 | RHTO0S_21e01882g or RHTO_02062 or RHTO_04310 or RHTO_04425 or RHTO_05680 or RHTO_05838 | -
formaldehyde dehydrogenase | formaldehyde + glutathione + NAD -> H+ + NADH + S-formylglutathione | cytoplasm | 1.1.1.-, 1.1.1.1, 1.1.1.284 | RHTO_03559 | -
glycine cleavage system | L-glycine + NAD + THF -> 5,10-methylenetetrahydrofolate + ammonium + CO2 + NADH | mitochondrion | 1.4.4.2, 1.8.1.4, 2.1.2.10 | RHTO_02808 and RHTO_01709 and RHTO_07893 and RHTO_06925 | -
hexokinase (D-fructose:ATP) | ATP + D-fructose -> ADP + D-fructose 6-phosphate + H+ | cytoplasm | 2.7.1.1 | RHTO_06072 or RHTO_06870 | -
glucose-6-phosphate isomerase | D-glucose 6-phosphate <-> D-fructose 6-phosphate | cytoplasm | 5.3.1.9 | RHTO_04058 | -
phosphofructokinase | ATP + D-fructose 6-phosphate -> ADP + D-fructose 1,6-bisphosphate + H+ | cytoplasm | 2.7.1.11 | RHTO_00494 | -
fructose-bisphosphatase | D-fructose 1,6-bisphosphate + H2O -> D-fructose 6-phosphate + phosphate | cytoplasm | 3.1.3.11 | RHTO_03046 | -
hexokinase (D-glucose:ATP) | ATP + D-glucose -> ADP + D-glucose 6-phosphate + H+ | cytoplasm | 2.7.1.1, 2.7.1.2 | RHTO_06072 or RHTO_06870 | -
phosphoglucomutase | D-glucose 6-phosphate <-> D-glucose 1-phosphate | cytoplasm | 5.4.2.2 | RHTO_07820 | -
hexokinase (D-mannose:ATP) | ATP + D-mannose -> ADP + D-mannose 6-phosphate + H+ | cytoplasm | 2.7.1.1 | RHTO_06072 or RHTO_06870 | -
indole-3-pyruvate decarboxylase | H+ + indole-3-pyruvate -> CO2 + indol-3-ylacetaldehyde | cytoplasm | 4.1.1.-, 4.1.1.1, 4.1.1.43, 4.1.1.74 | RHTO_00098 | -
aldehyde dehydrogenase (tryptophol, NAD) | H+ + indol-3-ylacetaldehyde + NADH -> NAD + tryptophol | cytoplasm | 1.1.1.-, 1.1.1.1, 1.1.1.284 | RHTO_03062 or RHTO_03098 or RHTO_03559 | -
phosphoenolpyruvate carboxykinase | ATP + oxaloacetate -> ADP + CO2 + phosphoenolpyruvate | cytoplasm | 4.1.1.49 | RHTO_07480 | -
phosphopentomutase | alpha-D-ribose 1-phosphate(2-) <-> ribose-5-phosphate | cytoplasm | 5.4.2.2, 5.4.2.7 | RHTO_01766 or RHTO_07820 | -
pyruvate dehydrogenase | CoA + NAD + pyruvate -> acetyl-CoA + CO2 + NADH | mitochondrion | 1.2.4.1, 1.8.1.4, 2.3.1.12 | (RHTO_07250 and RHTO_01852 and RHTO_07893 and RHTO_01754 and RHTO_03543) or RHTO_03059 | -
tetrahydrofolate aminomethyltransferase | 5,10-methenyl-THF + H2O -> 5-formyltetrahydrofolic acid + H+ | mitochondrion | 1.4.4.2, 1.8.1.4, 2.1.2.10 | RHTO_02808 and RHTO_01709 and RHTO_07893 and RHTO_06925 | -
UDPglucose 4-epimerase | UDP-D-glucose <-> UDP-D-galactose | cytoplasm | 5.1.3.2, 5.1.3.3 | RHTO_00391 or RHTO_03041 | -
glycine-cleavage complex (lipoamide) | H+ + L-glycine + lipoamide -> CO2 + S(8)-aminomethyldihydrolipoamide | mitochondrion | 1.4.4.2, 1.8.1.4, 2.1.2.10 | RHTO_02808 and RHTO_01709 and RHTO_07893 and RHTO_06925 | -
glycine-cleavage system (lipoamide) | S(8)-aminomethyldihydrolipoamide + THF -> 5,10-methylenetetrahydrofolate + ammonium + dihydrolipoamide | mitochondrion | 1.4.4.2, 1.8.1.4, 2.1.2.10 | RHTO_02808 and RHTO_01709 and RHTO_07893 and RHTO_06925 | -
glycine-cleavage complex (lipoamide) | dihydrolipoamide + NAD -> H+ + lipoamide + NADH | mitochondrion | 1.2.4.2, 1.4.4.2, 1.8.1.4, 2.1.2.10, 2.3.1.61 | (RHTO_02312 and RHTO_07893 and RHTO_04225) or (RHTO_02312 and RHTO_07893 and RHTO_07860) or (RHTO_02808 and RHTO_01709 and RHTO_07893 and RHTO_06925) or RHTO_07860 | -
oxoglutarate dehydrogenase (lipoamide) | 2-oxoglutarate + H+ + lipoamide -> CO2 + S(8)-succinyldihydrolipoamide | mitochondrion | 1.2.4.2, 1.8.1.4, 2.3.1.61 | (RHTO_02312 and RHTO_07893 and RHTO_04225) or (RHTO_02312 and RHTO_07893 and RHTO_07860) or RHTO_07860 | -
oxoglutarate dehydrogenase (dihydrolipoamide S-succinyltransferase) | CoA + S(8)-succinyldihydrolipoamide -> dihydrolipoamide + succinyl-CoA | mitochondrion | 1.2.4.2, 1.8.1.4, 2.3.1.61 | (RHTO_02312 and RHTO_07893 and RHTO_04225) or (RHTO_02312 and RHTO_07893 and RHTO_07860) or RHTO_07860 | -
glycine-cleavage complex (lipoylprotein) | H+ + L-glycine + lipoylprotein -> CO2 + S(8)-aminomethyldihydrolipoylprotein | mitochondrion | 1.4.4.2, 1.8.1.4, 2.1.2.10 | RHTO_02808 and RHTO_01709 and RHTO_07893 and RHTO_06925 | -
glycine-cleavage complex (lipoylprotein) | S(8)-aminomethyldihydrolipoylprotein + THF -> 5,10-methylenetetrahydrofolate + ammonium + dihydrolipoylprotein | mitochondrion | 1.4.4.2, 1.8.1.4, 2.1.2.10 | RHTO_02808 and RHTO_01709 and RHTO_07893 and RHTO_06925 | -
glycine-cleavage complex (lipoylprotein) | dihydrolipoylprotein + NAD -> H+ + lipoylprotein + NADH | mitochondrion | 1.4.4.2, 1.8.1.4, 2.1.2.10 | RHTO_02808 and RHTO_01709 and RHTO_07893 and RHTO_06925 | -
phosphofructokinase (s7p) | ATP + sedoheptulose 7-phosphate -> ADP + H+ + sedoheptulose 1,7-bisphosphate | cytoplasm | 2.7.1.11 | RHTO_00494 | -
sedoheptulose bisphosphatase | sedoheptulose 1,7-bisphosphate -> phosphate + sedoheptulose 7-phosphate | cytoplasm | 3.1.3.37 | RHTO_05036 | -

Subsystem: Glycolysis